Methanomassiliicoccales archaeon
================================

Carbohydrate-active enzymes of this genome, by CAZy family (locus or protein name [GenBank protein]).
Taxonomy ID: 1906667
Lineage: cellular organisms; Archaea; Methanobacteriati; Thermoplasmatota; Thermoplasmata; Methanomassiliicoccales; unclassified Methanomassiliicoccales
GlycosylTransferases (GT) in 21 proteins

GT2
  HPY73_04285 [QLH74739.1]
  HPY73_05995 [QLH75034.1]
  HPY73_05990 [QLH75033.1]
  HPY73_04025 [QLH74696.1]
  HPY73_01380 [QLH74229.1]
  HPY73_01275 [QLH74211.1]
  HPY73_04290 [QLH75662.1]
GT4
  HPY73_01230 [QLH74204.1]
  HPY73_04250 [QLH74733.1]
  HPY73_01475 [QLH74248.1]
  HPY73_01480 [QLH74249.1]
  HPY73_04340 [QLH74747.1]
  HPY73_06825 [QLH75180.1]
  HPY73_04265 [QLH74736.1]
  HPY73_01395 [QLH74232.1]
  HPY73_01485 [QLH74250.1]
  HPY73_08430 [QLH75740.1]
  HPY73_01390 [QLH74231.1]
GT10
  HPY73_01355 (fragment) [QLH74224.1]
GT66
  HPY73_04680 [QLH74806.1]
GTnc
  HPY73_01375 [QLH74228.1]